One subsystem of Gut microbiome atlas model msp_1000, a genome-scale metabolic model of unclassified Barnesiellaceae (metagenomic species pangenome msp_1000): 4 reactions.
The model file names no subsystems; reactions are grouped by the subsystem or pathway that their identifiers have in BiGG, VMH, KEGG or MetaCyc, so a group may be only a fragment of its pathway.

1. S-Formylglutathione hydrolase, EC 3.1.2.12
   H2O + S-Formylglutathione -> GSH + Formate + H+  (cytosol)

2. ATP:D-fructose-6-phosphate 1-phosphotransferase, EC 2.7.1.11
   ATP + D-fructose-6-phosphate -> ADP + D-fructose-1,6-bisphosphate  (cytosol)

3. D-Fructose-1,6-bisphosphate 1-phosphohydrolase, EC 3.1.3.11
   H2O + D-fructose-1,6-bisphosphate -> Phosphate + H+ + D-fructose-6-phosphate  (cytosol)

4. D-Fructose-1,6-bisphosphate D-glyceraldehyde-3-phosphate-lyase, EC 4.1.2.13
   D-fructose-1,6-bisphosphate <-> Glycerone-phosphate + Glyceraldehyde3-phosphate  (cytosol)

Subsystem: Methane metabolism